A KEGG organism pathway
Organism: Leuconostoc garlicum (Prokaryotes > Bacteria > Bacilli > Leuconostoc)
The steps and any description are KEGG's general ones. This genome's genes are matched to them by orthology.

Reaction sequence 1 (genes listed for only part of it):
Step 1: D-Ribulose 5-phosphate + Formaldehyde <=> D-arabino-Hex-3-ulose 6-phosphate (R05338, EC 4.1.2.43). Catalysed by 3-hexulose-6-phosphate synthase: A9176_08390.
Step 2: D-arabino-Hex-3-ulose 6-phosphate <=> D-Fructose 6-phosphate (R05339, EC 5.3.1.27). Catalysed by 6-phospho-3-hexuloisomerase: A9176_08395.
Step 3: D-Fructose 6-phosphate => D-Fructose 1,6-bisphosphate. Reaction R00756. No gene is listed for this step.
Step 4: D-Fructose 1,6-bisphosphate <=> D-Glyceraldehyde 3-phosphate. D-Fructose 1,6-bisphosphate <=> Glycerone phosphate + D-Glyceraldehyde 3-phosphate (R01068, EC 4.1.2.13). Catalysed by fructose-bisphosphate aldolase, class II: A9176_07965.

Reaction sequence 2 (genes listed for only part of it):
Step 1: 3-Phospho-D-glycerate => 3-Phosphonooxypyruvate. 3-Phospho-D-glycerate + NAD+ <=> 3-Phosphonooxypyruvate + NADH + H+ (R01513, EC 1.1.1.95). Catalysed by D-3-phosphoglycerate dehydrogenase / 2-oxoglutarate reductase: A9176_00890, A9176_05270.
Step 2: 3-Phosphonooxypyruvate => O-Phospho-L-serine. O-Phospho-L-serine + 2-Oxoglutarate <=> 3-Phosphonooxypyruvate + L-Glutamate (R04173, EC 2.6.1.52). Catalysed by phosphoserine aminotransferase: A9176_05265.
Step 3: O-Phospho-L-serine => L-Serine. Reaction R00582. No gene is listed for this step.

Further reactions:
  Glycine => L-Serine. 5,10-Methylenetetrahydrofolate + Glycine + H2O <=> Tetrahydrofolate + L-Serine (R00945, EC 2.1.2.1). Catalysed by glycine hydroxymethyltransferase: glyA (A9176_06195).
  2-Phospho-D-glycerate <=> Phosphoenolpyruvate. 2-Phospho-D-glycerate <=> Phosphoenolpyruvate + H2O (R00658, EC 4.2.1.11). Catalysed by enolase 1/2/3: A9176_03570.
  Phosphoenolpyruvate => Oxaloacetate. Orthophosphate + Oxaloacetate <=> H2O + Phosphoenolpyruvate + CO2 (R00345, EC 4.1.1.31). Catalysed by phosphoenolpyruvate carboxylase: A9176_04230.
  Acetate <=> Acetyl phosphate. ATP + Acetate <=> ADP + Acetyl phosphate (R00315, EC 2.7.2.1). Catalysed by acetate kinase: A9176_01265, A9176_06215.
  Acetyl phosphate <=> Acetyl-CoA. Acetyl-CoA + Orthophosphate <=> CoA + Acetyl phosphate (R00230, EC 2.3.1.8). Catalysed by phosphate acetyltransferase: A9176_05175.
  L-Serine => 5,10-Methylenetetrahydromethanopterin. L-Serine + 5,6,7,8-Tetrahydromethanopterin <=> 5,10-Methylenetetrahydromethanopterin + Glycine + H2O (R09099, EC 2.1.2.1). Catalysed by glycine hydroxymethyltransferase: glyA.
  2-Phospho-D-glycerate <=> 3-Phospho-D-glycerate (R01518, EC 5.4.2.11). Catalysed by 2,3-bisphosphoglycerate-dependent phosphoglycerate mutase: gpmA (A9176_03520), A9176_04800.

Name of this pathway: Methane metabolism - Leuconostoc garlicum
KEGG pathway lgc00680
Class: Metabolism > Energy metabolism
